One subsystem of EMBL GEMs Bacillus halmapalus DSM 8723, a genome-scale metabolic model of Bacillus halmapalus DSM 8723: 3 reactions and 4 genes.
The model file names no subsystems; reactions are grouped by the subsystem or pathway that their identifiers have in BiGG, VMH, KEGG or MetaCyc, so a group may be only a fragment of its pathway.

reaction | equation | compartment | EC | gene rule | PMID
D Fructose 1 phosphate D glyceraldehyde 3 phosphate lyase | D-Fructose 1-phosphate <-> Dihydroxyacetone phosphate + D-Glyceraldehyde | cytosol | 4.1.2.13 | WP_078378596.1 or WP_078382026.1 | -
Mannose 1 phosphate guanylyltransferase | GTP + H+ + D-Mannose 1-phosphate -> GDP-D-mannose + Diphosphate | cytosol | 2.7.7.13 | WP_078379706.1 | -
D sorbitol dehydrogenase  D fructose producing | NAD+ + D-Sorbitol -> D-Fructose + H+ + NADH | cytosol | 1.1.1.15 | WP_078382819.1 | -

Subsystem: Fructose and mannose metabolism